One subsystem of EMBL GEMs Paenibacillus terrigena DSM 21567, a genome-scale metabolic model of Paenibacillus terrigena DSM 21567: 17 reactions and 15 genes.
The model file names no subsystems; reactions are grouped by the subsystem or pathway that their identifiers have in BiGG, VMH, KEGG or MetaCyc, so a group may be only a fragment of its pathway.

1. 3-hydroxyisobutyryl-CoA hydrolase, EC 3.1.2.4
   H2O + (S)-3-Hydroxyisobutyryl-CoA → CoA + H+ + 3-Hydroxy-2-methylpropanoate  (cytosol)

2. Acetolactate synthase, EC 2.2.1.6
   H+ + 2 Pyruvate → (S)-2-Acetolactate + CO2  (cytosol)
   Genes: WP_018754214.1 or (WP_018754214.1 and WP_026263840.1) or (WP_018756262.1 and WP_026263840.1)

3. Ketol-acid reductoisomerase (2,3-dihydroxy-3-methylbutanoate), EC 1.1.1.86
   (R)-2,3-Dihydroxy-3-methylbutanoate + NADP+ ⇌ (S)-2-Acetolactate + H+ + NADPH  (cytosol)
   Genes: WP_018756260.1

4. Acyl CoA dehydrogenase  isobutyryl CoA, EC 1.3.99.2
   O2 + 2 Isobutyryl-CoA → 2 H2O + 2 2-Methylprop-2-enoyl-CoA  (cytosol)
   Genes: WP_018758323.1 or WP_018759528.1

5. Dihydroxy-acid dehydratase (2,3-dihydroxy-3-methylbutanoate), EC 4.2.1.9
   (R)-2,3-Dihydroxy-3-methylbutanoate → 3-Methyl-2-oxobutanoate + H2O  (cytosol)
   Genes: WP_018757115.1

6. 2-isopropylmalate synthase, EC 2.3.3.13
   3-Methyl-2-oxobutanoate + Acetyl-CoA + H2O → 3-Carboxy-3-hydroxy-4-methylpentanoate + CoA + H+  (cytosol)
   Genes: WP_018755794.1 or WP_018755903.1 or WP_018756259.1

7. 2-isopropylmalate hydratase, EC 4.2.1.33
   2-Isopropylmaleate + H2O ⇌ 3-Carboxy-3-hydroxy-4-methylpentanoate  (cytosol)
   Genes: WP_018755391.1 and WP_026263756.1

8. Valine transaminase, EC 2.6.1.6
   2-Oxoglutarate + L-Valine ⇌ 3-Methyl-2-oxobutanoate + L-Glutamate  (cytosol)
   Genes: WP_018754438.1

9. Isoleucine transaminase, EC 2.6.1.42
   2-Oxoglutarate + L-Isoleucine ⇌ (S)-3-Methyl-2-oxopentanoate + L-Glutamate  (cytosol)
   Genes: WP_018754438.1

10. Leucine transaminase, EC 2.6.1.67
   2-Oxoglutarate + L-Leucine ⇌ 4-Methyl-2-oxopentanoate + L-Glutamate  (cytosol)
   Genes: WP_018754438.1

11. 3-isopropylmalate dehydrogenase, EC 1.1.1.85
   3-Carboxy-2-hydroxy-4-methylpentanoate + NAD+ → 3-Carboxy-4-methyl-2-oxopentanoate + H+ + NADH  (cytosol)
   Genes: WP_018756257.1

12. 2-Oxo-4-methyl-3-carboxypentanoate decarboxylation, EC 1.1.1.85
   3-Carboxy-4-methyl-2-oxopentanoate + H+ → 4-Methyl-2-oxopentanoate + CO2  (cytosol)
   Genes: none (spontaneous)

13. 3-isopropylmalate dehydratase, EC 4.2.1.33
   3-Carboxy-2-hydroxy-4-methylpentanoate ⇌ 2-Isopropylmaleate + H2O  (cytosol)
   Genes: WP_018755391.1 and WP_026263756.1

14. L-threonine deaminase, EC 4.3.1.19
   L-Threonine → 2-Oxobutanoate + Ammonium  (cytosol)
   Genes: WP_040675745.1

15. 2-aceto-2-hydroxybutanoate synthase, EC 2.2.1.6
   2-Oxobutanoate + H+ + Pyruvate → (S)-2-Aceto-2-hydroxybutanoate + CO2  (cytosol)
   Genes: (WP_018754214.1 and WP_026263840.1) or (WP_018756262.1 and WP_026263840.1)

16. Ketol-acid reductoisomerase (2-Acetolactate), EC 1.1.1.86
   (S)-2-Aceto-2-hydroxybutanoate + H+ + NADPH ⇌ (R)-2,3-Dihydroxy-3-methylpentanoate + NADP+  (cytosol)
   Genes: WP_018756260.1

17. Dihydroxy-acid dehydratase (2,3-dihydroxy-3-methylpentanoate), EC 4.2.1.9
   (R)-2,3-Dihydroxy-3-methylpentanoate → (S)-3-Methyl-2-oxopentanoate + H2O  (cytosol)
   Genes: WP_018757115.1

Genes: WP_018754214.1, WP_026263840.1, WP_018756262.1, WP_018758323.1, WP_018759528.1, WP_018757115.1, WP_018754438.1, WP_018756257.1, WP_018755391.1, WP_026263756.1, WP_018755794.1, WP_018755903.1, WP_018756259.1, WP_018756260.1, WP_040675745.1

Subsystem: Valine, leucine, and isoleucine metabolism